A KEGG organism pathway
Organism: Methylacidiphilum kamchatkense (Prokaryotes > Bacteria > Verrucomicrobiota > Methylacidiphilum)
Genes are placed on KEGG's reference pathway by orthology. The organism may not use every step.

Reaction sequence 1 (genes listed for only part of it)
Step 1: Sulfur-carrier protein => Adenylyl-[sulfur-carrier protein]. Reaction R07459. No gene is listed for this step.
Step 2: Adenylyl-[sulfur-carrier protein] => Thiocarboxy-[sulfur-carrier protein]. Reaction R07461. No gene is listed for this step.
Step 3: New starting compound: L-Tyrosine => Iminoglycine. L-Tyrosine + S-Adenosyl-L-methionine + Reduced acceptor <=> Iminoglycine + 4-Cresol + 5'-Deoxyadenosine + L-Methionine + Acceptor (R10246, EC 4.1.99.19). Catalysed by 2-iminoacetate synthase: kam1_300.
Step 4: 1-Deoxy-D-xylulose 5-phosphate + Iminoglycine + Thiocarboxy-[sulfur-carrier protein] => 2-[(2R,5Z)-2-Carboxy-4-methylthiazol-5(2H)-ylidene]ethyl phosphate. 1-Deoxy-D-xylulose 5-phosphate + Iminoglycine + Thiocarboxy-[sulfur-carrier protein] <=> 2-[(2R,5Z)-2-Carboxy-4-methylthiazol-5(2H)-ylidene]ethyl phosphate + Sulfur-carrier protein + 2 H2O (R10247, EC 2.8.1.10). Catalysed by thiazole synthase: kam1_2108.
Step 5: 2-[(2R,5Z)-2-Carboxy-4-methylthiazol-5(2H)-ylidene]ethyl phosphate => 2-(2-Carboxy-4-methylthiazol-5-yl)ethyl phosphate. Reaction R09977. No gene is listed for this step.
Step 6: New starting compound: Aminoimidazole ribotide => 4-Amino-2-methyl-5-(phosphooxymethyl)pyrimidine. Aminoimidazole ribotide + S-Adenosyl-L-methionine <=> 4-Amino-2-methyl-5-(phosphooxymethyl)pyrimidine + 5'-Deoxyadenosine + L-Methionine + Formate + CO (R03472, EC 4.1.99.17). Catalysed by phosphomethylpyrimidine synthase: kam1_65, kam1_66.
Step 7: 4-Amino-2-methyl-5-(phosphooxymethyl)pyrimidine => 4-Amino-5-hydroxymethyl-2-methylpyrimidine diphosphate. ATP + 4-Amino-2-methyl-5-(phosphooxymethyl)pyrimidine <=> ADP + 4-Amino-5-hydroxymethyl-2-methylpyrimidine diphosphate (R04509, EC 2.7.4.7). Catalysed by hydroxymethylpyrimidine/phosphomethylpyrimidine kinase: kam1_1617.
Step 8: 4-Amino-5-hydroxymethyl-2-methylpyrimidine diphosphate + 2-(2-Carboxy-4-methylthiazol-5-yl)ethyl phosphate => Thiamin monophosphate. 4-Amino-5-hydroxymethyl-2-methylpyrimidine diphosphate + 2-(2-Carboxy-4-methylthiazol-5-yl)ethyl phosphate <=> Thiamin monophosphate + Diphosphate + CO2 (R10712, EC 2.5.1.3). Catalysed by thiamine-phosphate pyrophosphorylase: kam1_1815.
Step 9: Thiamin monophosphate => Thiamin diphosphate. ATP + Thiamin monophosphate <=> ADP + Thiamin diphosphate (R00617, EC 2.7.4.16). Catalysed by thiamine-monophosphate kinase: kam1_74.

Reaction sequence 2 (genes listed for only part of it)
Step 1: 5-(2-Hydroxyethyl)-4-methylthiazole => 4-Methyl-5-(2-phosphooxyethyl)thiazole. Reaction R04448. No gene is listed for this step.
Step 2: New starting compound: 4-Amino-5-hydroxymethyl-2-methylpyrimidine => 4-Amino-2-methyl-5-(phosphooxymethyl)pyrimidine. ATP + 4-Amino-5-hydroxymethyl-2-methylpyrimidine <=> ADP + 4-Amino-2-methyl-5-(phosphooxymethyl)pyrimidine (R03471, EC 2.7.1.49). Catalysed by hydroxymethylpyrimidine/phosphomethylpyrimidine kinase: kam1_1617.
Step 3: 4-Amino-2-methyl-5-(phosphooxymethyl)pyrimidine => 4-Amino-5-hydroxymethyl-2-methylpyrimidine diphosphate. Reaction R04509 (kam1_1617), as in step 7 of reaction sequence 1.
Step 4: 4-Amino-5-hydroxymethyl-2-methylpyrimidine diphosphate + 4-Methyl-5-(2-phosphooxyethyl)thiazole => Thiamin monophosphate. 4-Amino-5-hydroxymethyl-2-methylpyrimidine diphosphate + 4-Methyl-5-(2-phosphooxyethyl)thiazole <=> Diphosphate + Thiamin monophosphate (R03223, EC 2.5.1.3). Catalysed by thiamine-phosphate pyrophosphorylase: kam1_1815.

Further reactions
- Thiamin diphosphate => Thiamin triphosphate. Thiamin diphosphate + ADP <=> Thiamin triphosphate + AMP (R11319, EC 2.7.4.3). Catalysed by adenylate kinase: kam1_894.
- D-Glyceraldehyde 3-phosphate + Pyruvate => 1-Deoxy-D-xylulose 5-phosphate. Pyruvate + D-Glyceraldehyde 3-phosphate <=> 1-Deoxy-D-xylulose 5-phosphate + CO2 (R05636, EC 2.2.1.7). Catalysed by 1-deoxy-D-xylulose-5-phosphate synthase: dxs (kam1_1590).
- [Enzyme]-cysteine + L-Cysteine => [Enzyme]-S-sulfanylcysteine. [Enzyme]-cysteine + L-Cysteine <=> [Enzyme]-S-sulfanylcysteine + L-Alanine (R07460, EC 2.8.1.7). Catalysed by cysteine desulfurase: kam1_1199, kam1_2173, kam1_447, kam1_995.

Compounds on the reference map, across all species
NAD+; Pyridoxal phosphate; Pyruvate; Glycine; Thiamin diphosphate; L-Tyrosine; L-Cysteine; D-Glyceraldehyde 3-phosphate; Thiamine; Thiamin monophosphate; 4-Amino-5-hydroxymethyl-2-methylpyrimidine; Thiamine acetic acid; Thiamin triphosphate; Aminoimidazole ribotide; 5-(2-Hydroxyethyl)-4-methylthiazole; 4-Methyl-5-(2-phosphooxyethyl)thiazole; 4-Amino-2-methyl-5-(phosphooxymethyl)pyrimidine; 4-Amino-5-hydroxymethyl-2-methylpyrimidine diphosphate; Thiamine aldehyde; 1-Deoxy-D-xylulose 5-phosphate; Iminoglycine; Sulfur-carrier protein; [Enzyme]-cysteine; [Enzyme]-S-sulfanylcysteine; Adenylyl-[sulfur-carrier protein]; Thiocarboxy-[sulfur-carrier protein]; N-Formyl-4-amino-5-aminomethyl-2-methylpyrimidine; 2-[(2R,5Z)-2-Carboxy-4-methylthiazol-5(2H)-ylidene]ethyl phosphate; 2-(2-Carboxy-4-methylthiazol-5-yl)ethyl phosphate; 4-Amino-5-aminomethyl-2-methylpyrimidine; ADP-5-ethyl-4-methylthiazole-2-carboxylate

This pathway is Thiamine metabolism - Methylacidiphilum kamchatkense.
KEGG pathway mkc00730
Class: Metabolism > Metabolism of cofactors and vitamins

Related pathways
- Glycolysis / Gluconeogenesis; Purine metabolism; Glycine, serine and threonine metabolism; Cysteine and methionine metabolism; Phenylalanine, tyrosine and tryptophan biosynthesis; Vitamin B6 metabolism
